Tetrahydrofolate biosynthesis in Mariniblastus fucicola

Class: Cofactor biosynthesis. Proteins placed by automatic annotation (unreviewed entries).

Sub-pathway: 7,8-dihydrofolate from 2-amino-4-hydroxy-6-hydroxymethyl-7,8-dihydropteridine diphosphate and 4-aminobenzoate
Step 1 of 2: dihydropteroate synthase (EC 2.5.1.15). Genes: folP (MFFC18_04580, A0A5B9P2M8)
  (7,8-dihydropterin-6-yl)methyl diphosphate + 4-aminobenzoate = 7,8-dihydropteroate + diphosphate [RHEA:19949]

Sub-pathway: 5,6,7,8-tetrahydrofolate from 7,8-dihydrofolate
Step 1 of 1: dihydrofolate reductase (EC 1.5.1.3). Genes: dfrA (MFFC18_04410, A0A5B9P6G7)
  (6S)-5,6,7,8-tetrahydrofolate + NADP(+) = 7,8-dihydrofolate + NADPH + H(+) [RHEA:15009]

Not placed at a step:
Other members. Genes: sulD (MFFC18_00360, A0A5B9P3Y4)
